Organism: Marinobacter orientalis. Proteins placed by automatic annotation (unreviewed entries).

Sub-pathway: L-serine from 3-phospho-D-glycerate
Step 1 of 3: phosphoglycerate dehydrogenase (EC 1.1.1.95); 2-oxoglutarate reductase (EC 1.1.1.399). Genes: serA (HIU99_13245, A0A7Y0RE41)
  (2R)-3-phosphoglycerate + NAD(+) = 3-phosphooxypyruvate + NADH + H(+) [RHEA:12641]
  (R)-2-hydroxyglutarate + NAD(+) = 2-oxoglutarate + NADH + H(+) [RHEA:49612]
Step 2 of 3: phosphoserine transaminase (EC 2.6.1.52). Genes: serC (HIU99_15885, A0A7Y0WTU3)
  O-phospho-L-serine + 2-oxoglutarate = 3-phosphooxypyruvate + L-glutamate [RHEA:14329]
  4-(phosphooxy)-L-threonine + 2-oxoglutarate = (R)-3-hydroxy-2-oxo-4-phosphooxybutanoate + L-glutamate [RHEA:16573]
Step 3 of 3: phosphoserine phosphatase (EC 3.1.3.3). Genes: serB (HIU99_17970, A0A7Y0WU26)
  O-phospho-L-serine + H2O = L-serine + phosphate [RHEA:21208]
  O-phospho-D-serine + H2O = D-serine + phosphate [RHEA:24873]

Pathway: L-serine biosynthesis (amino-acid biosynthesis) in Marinobacter orientalis.
